# Protein biosynthesis > organelle machinery > mitochondrial ribosome > large ribosomal subunit proteome > component mtRPL2-C-terminal

Organism: Populus trichocarpa
Source: MapMan bin assignment (PLAZA 5.0)

Genes assigned to this bin (2):
- LOC18100829 (60S ribosomal protein L2, mitochondrial)
- LOC18106750 (60S ribosomal protein L2, mitochondrial)

Identifier: 17.7.1.1.3
Parent bin: Protein biosynthesis > organelle machinery > mitochondrial ribosome > large ribosomal subunit proteome
